Organism: Spodoptera exigua. Proteins placed by automatic annotation (unreviewed entries).

Sub-pathway: (N(omega)-L-arginino)succinate from L-aspartate and L-citrulline
Step 1 of 1: argininosuccinate synthase (EC 6.3.4.5). Genes: HW555_006033 (A0A835L6W7)
  L-citrulline + L-aspartate + ATP = 2-(N(omega)-L-arginino)succinate + AMP + diphosphate + H(+) [RHEA:10932]

Sub-pathway: L-ornithine and urea from L-arginine
Step 1 of 1: arginase (EC 3.5.3.1). Genes: HW555_004198 (A0A835GMB2)
  L-arginine + H2O = urea + L-ornithine [RHEA:20569]

Not placed at a step:
Other members. Genes: HW555_014326 (A0A835G3Y9)

Pathway: urea cycle (nitrogen metabolism) in Spodoptera exigua.
